One subsystem of AGORA2 Mycobacterium avium 104, a genome-scale metabolic model of Mycobacterium avium 104, version 2.01: 10 reactions and 61 genes.
Reactions are grouped by the subsystem they have in other AGORA2 strains.

1. 3-Hydroxyisobutyryl-Coenzyme A Hydrolase, EC 3.1.2.4
   3-hydroxypropanoyl-CoA(4-) + H2O -> 3-hydroxypropionate + CoA + H+  (cytoplasm)
   Genes: WP_023861802.1 or MAV_RS05730

2. Aminobutyraldehyde Dehydrogenase, EC 1.2.1.-, 1.2.1.19, 1.2.1.3
   4-Aminobutanal + H2O + NAD+ -> 4-Aminobutanoate + 2 H+ + NADH  (cytoplasm)
   Genes: WP_011723851.1 or WP_033722487.1 or WP_011724883.1 or WP_009976332.1 or WP_011726523.1 or MAV_RS17005 or MAV_RS19010 or WP_009979336.1 or MAV_RS24690 or MAV_RS09325 or WP_011723717.1 or WP_011724948.1 or WP_009978792.1 or MAV_RS12645 or MAV_RS22535 or WP_011725784.1 or MAV_RS03430 or MAV_RS09215 or MAV_RS09090 or WP_011724268.1 or WP_016705823.1 or WP_049770257.1 or WP_009979657.1 or WP_023861242.1 or MAV_RS10035 or WP_011725029.1 or MAV_RS24955 or WP_011724079.1 or MAV_RS13185 or WP_011724364.1 or WP_011726455.1 or MAV_RS04520 or MAV_RS12450 or WP_011726537.1 or MAV_RS08745 or MAV_RS12230 or MAV_RS23765 or MAV_RS06120 or MAV_RS07865 or MAV_RS24440 or WP_011723527.1 or MAV_RS01895

3. 4-Aminobutyraldehyde:nad[c]+ oxidoreductase, EC 1.2.1.3
   4-Aminobutanal + H2O + NADP+ <-> 4-Aminobutanoate + 2 H+ + NADPH  (cytoplasm)
   Genes: WP_049770257.1 or WP_016705823.1 or MAV_RS03430 or MAV_RS09090 or WP_011724268.1 or MAV_RS09215 or MAV_RS22535 or WP_011725784.1 or WP_009978792.1 or MAV_RS12645 or WP_009979336.1 or MAV_RS24690 or MAV_RS09325 or WP_011724948.1 or WP_011723717.1 or MAV_RS19010 or MAV_RS17005 or WP_011724883.1 or WP_033722487.1 or WP_011723851.1 or WP_009976332.1 or WP_011726523.1 or MAV_RS07865 or MAV_RS06120 or MAV_RS24440 or WP_011726537.1 or MAV_RS08745 or MAV_RS23765 or MAV_RS12230 or WP_011726455.1 or WP_011724364.1 or MAV_RS12450 or MAV_RS04520 or MAV_RS24955 or MAV_RS13185 or WP_011724079.1 or MAV_RS10035 or WP_011725029.1 or WP_009979657.1 or WP_023861242.1

4. Aspartate 1-Decarboxylase, EC 4.1.1.11, 4.1.1.15
   L-aspartate + H+ -> beta-alanine + CO2  (cytoplasm)
   Genes: WP_003875613.1 or MAV_RS02650 or WP_011726036.1 or MAV_RS20975 or MAV_RS09700

5. B-alanine-pyruvate aminotransferase, EC 2.6.1.18
   beta-alanine + Pyruvate <-> L-alanine + 3-oxopropanoate  (cytoplasm)
   Genes: MAV_RS20645

6. beta-Alanyl-N(pai)-methyl-L-histidine hydrolase
   Anserine + H2O <-> 3-Methylhistidine + beta-alanine  (cytoplasm)
   Genes: MAV_RS04270 or MAV_RS14170 or MAV_RS04325 or MAV_RS18065

7. N-(D-1-carboxyethyl)-beta-alanine:NAD+ oxidoreductase(beta-alanine-forming)
   beta-Alanopine + H2O + NAD+ <-> beta-alanine + H+ + NADH + Pyruvate  (cytoplasm)
   Genes: MAV_RS17485 or WP_003875234.1 or WP_009978008.1

8. N-Acetyl-beta-alanine amidohydrolase
   H2O + N-Acetyl-beta-alanine <-> Acetate + beta-alanine  (cytoplasm)
   Genes: MAV_RS20665 or WP_011725995.1

9. beta-Alanyl-CoA cmmonia-lyase
   beta-Alanyl-CoA <-> H+ + Ammonium + acryloyl-CoA(4-)  (cytoplasm)
   Genes: MAV_RS14845 or WP_011725264.1

10. Beta-Aminopropion Aldehyde:NAD+ Oxidoreductase
   beta-Aminopropion aldehyde + H2O + NAD+ -> beta-alanine + 2 H+ + NADH  (cytoplasm)
   Genes: MAV_RS12645 or WP_009978792.1 or WP_011724948.1 or WP_011723717.1 or WP_009979336.1 or MAV_RS24690 or MAV_RS09325 or MAV_RS19010 or MAV_RS17005 or WP_009976332.1 or WP_011726523.1 or WP_011724883.1 or WP_011723851.1 or WP_033722487.1 or WP_049770257.1 or WP_016705823.1 or WP_011724268.1 or MAV_RS09090 or MAV_RS09215 or MAV_RS03430 or WP_011725784.1 or MAV_RS22535 or MAV_RS13185 or WP_011724079.1 or MAV_RS24955 or WP_011725029.1 or MAV_RS10035 or WP_023861242.1 or WP_009979657.1 or MAV_RS06120 or MAV_RS24440 or MAV_RS07865 or MAV_RS08745 or MAV_RS23765 or MAV_RS12230 or WP_011726537.1 or MAV_RS12450 or MAV_RS04520 or WP_011726455.1 or WP_011724364.1

Genes: WP_023861802.1, MAV_RS05730, WP_011723851.1, WP_033722487.1, WP_011724883.1, WP_009976332.1, WP_011726523.1, MAV_RS17005, MAV_RS19010, WP_009979336.1, MAV_RS24690, MAV_RS09325, WP_011723717.1, WP_011724948.1, WP_009978792.1, MAV_RS12645, MAV_RS22535, WP_011725784.1, MAV_RS03430, MAV_RS09215, MAV_RS09090, WP_011724268.1, WP_016705823.1, WP_049770257.1, WP_009979657.1, WP_023861242.1, MAV_RS10035, WP_011725029.1, MAV_RS24955, WP_011724079.1, MAV_RS13185, WP_011724364.1, WP_011726455.1, MAV_RS04520, MAV_RS12450, WP_011726537.1, MAV_RS08745, MAV_RS12230, MAV_RS23765, MAV_RS06120, MAV_RS07865, MAV_RS24440, WP_011723527.1, MAV_RS01895, MAV_RS20645, WP_003875613.1, MAV_RS02650, WP_011726036.1, MAV_RS20975, MAV_RS09700, MAV_RS14845, WP_011725264.1, MAV_RS04270, MAV_RS14170, MAV_RS04325, MAV_RS18065, MAV_RS17485, WP_003875234.1, WP_009978008.1, MAV_RS20665, WP_011725995.1

Subsystem: Beta-alanine metabolism